One subsystem of Path2Models BMID000000141079, a genome-scale metabolic model of Methanocella paludicola (strain DSM 17711 / JCM 13418 / NBRC 101707 / SANAE): 9 reactions and 12 genes.
The model assigns no subsystems; reactions are grouped by the KEGG pathway of their KEGG reaction, so a group may be only a fragment of its pathway. Arrows are two-way because the pipeline did not curate directions.

- L-cysteine zwitterion + [Enzyme]-cysteine <=> L-alanine zwitterion + [Enzyme]-S-sulfanylcysteine in the intracellular. L-cysteine:[ThiI] sulfurtransferase (EC 2.8.1.7), encoded by nifS or nifS.
- [Enzyme]-S-sulfanylcysteine + C15813 <=> C15814 in the intracellular. R07461, encoded by thiI.
- H(+) + ADP + 4-methyl-5-(2-phosphonatooxyethyl)thiazole(2-) <=> ATP + 5-(2-hydroxyethyl)-4-methylthiazole in the intracellular. ATP:4-methyl-5-(2-hydroxyethyl)-thiazole 2-phosphotransferase (EC 2.7.1.50), encoded by thiM or MetaCyc_GI7G_1158_MONOMER.
- 2-Methyl-4-amino-5-hydroxymethylpyrimidine diphosphate + ADP <=> ATP + 4-amino-2-methyl-5-phosphonatomethylpyrimidine(2-) in the intracellular. ATP:4-amino-2-methyl-5-phosphomethylpyrimidine phosphotransferase (EC 2.7.4.7), encoded by thiD or MetaCyc_GI7G_2563_MONOMER.
- H(+) + ADP + 4-amino-2-methyl-5-phosphonatomethylpyrimidine(2-) <=> ATP + 4-amino-5-hydroxymethyl-2-methylpyrimidine in the intracellular. ATP:4-amino-5-hydroxymethyl-2-methylpyrimidine 5-phosphotransferase (EC 2.7.1.49), encoded by thiD or MetaCyc_GI7G_2563_MONOMER.
- 4-amino-5-hydroxymethyl-2-methylpyrimidine <=> 5-amino-1-(5-phosphonato-D-ribosyl)imidazol-3-ium in the intracellular. R03472, encoded by thiC.
- H(+) + 2-Methyl-4-amino-5-hydroxymethylpyrimidine diphosphate + 4-methyl-5-(2-phosphonatooxyethyl)thiazole(2-) <=> diphosphate(3-) + thiamine(1+) monophosphate(2-) in the intracellular. 2-methyl-4-amino-5-hydroxymethylpyrimidine-diphosphate:4-methyl-5-(2-phosphoethyl)-thiazole 2-methyl-4-aminopyridine-5-methenyltransferase (EC 2.5.1.3), encoded by thiE or MetaCyc_GI7G_1159_MONOMER.
- ATP + thiamine(1+) monophosphate(2-) <=> ADP + Thiamine diphosphate in the intracellular. ATP:thiamin-phosphate phosphotransferase (EC 2.7.4.16), encoded by thiL or MetaCyc_GI7G_449_MONOMER or MetaCyc_GI7G_1457_MONOMER.
- H2O + Thiamine diphosphate <=> H(+) + thiamine(1+) monophosphate(2-) + phosphate in the intracellular. Thiamin diphosphate phosphohydrolase (EC 3.6.1.15), encoded by thiL.

Genes: thiL, MetaCyc_GI7G_449_MONOMER, MetaCyc_GI7G_1457_MONOMER, thiI, nifS, thiC, thiM, MetaCyc_GI7G_1158_MONOMER, thiD, MetaCyc_GI7G_2563_MONOMER, thiE, MetaCyc_GI7G_1159_MONOMER

Subsystem: Thiamine metabolism